Peptidyl-diphthamide biosynthesis in Pseudoloma neurophilia

Class: Protein modification. Proteins placed by automatic annotation (unreviewed entries).

Member: diphthine methyl ester synthase (EC 2.1.1.314). Genes: M153_9400011546 (A0A0R0M0C4)
  2-[(3S)-amino-3-carboxypropyl]-L-histidyl-[translation elongation factor 2] + 4 S-adenosyl-L-methionine = diphthine methyl ester-[translation elongation factor 2] + 4 S-adenosyl-L-homocysteine + 3 H(+) [RHEA:42652]
Member. Genes: M153_2790009089 (A0A0R0LYJ0)
  2 [3Fe-4S](0)-[protein] + 2 Fe(2+)-[Dph3] + NADH = 2 [4Fe-4S](1+)-[protein] + 2 [Dph3] + NAD(+) + H(+) [RHEA:71239]
  [3Fe-4S](1+)-[protein] + Fe(2+)-[Dph3] = [3Fe-4S](0)-[protein] + Fe(3+)-[Dph3] [RHEA:71235]
